One subsystem of EMBL GEMs Verrucosispora sediminis CGMCC 4 3550, a genome-scale metabolic model of Verrucosispora sediminis CGMCC 4 3550: 81 reactions and 18 genes.
The model file names no subsystems; reactions are grouped by the subsystem or pathway that their identifiers have in BiGG, VMH, KEGG or MetaCyc, so a group may be only a fragment of its pathway.

1. 2-acyl-glycerophospho-ethanolamine acyltransferase (n-C16:0), EC 2.3.1.40
   2-Acyl-sn-glycero-3-phosphoethanolamine (n-C16:0) + ATP + Hexadecanoate (n-C16:0) => AMP + Phosphatidylethanolamine (dihexadecanoyl, n-C16:0) + Diphosphate  (cytosol)
   Genes: WP_093401566.1 or WP_093402250.1

2. 2-acyl-glycerophospho-ethanolamine acyltransferase (n-C18:0), EC 2.3.1.40
   2-Acyl-sn-glycero-3-phosphoethanolamine (n-C18:0) + ATP + Octadecanoate (n-C18:0) => AMP + Phosphatidylethanolamine (dioctadecanoyl, n-C18:0) + Diphosphate  (cytosol)
   Genes: WP_093401566.1 or WP_093402250.1

3. 2-acyl-glycerophospho-glycerol acyltransferase (n-C16:0)
   2-Acyl-sn-glycero-3-phosphoglycerol (n-C16:0) + ATP + Hexadecanoate (n-C16:0) => AMP + Phosphatidylglycerol (dihexadecanoyl, n-C16:0) + Diphosphate  (cytosol)
   Genes: WP_093401566.1 or WP_093402250.1

4. 2-acyl-glycerophospho-glycerol acyltransferase (n-C18:0)
   2-Acyl-sn-glycero-3-phosphoglycerol (n-C18:0) + ATP + Octadecanoate (n-C18:0) => AMP + Phosphatidylglycerol (dioctadecanoyl, n-C18:0) + Diphosphate  (cytosol)
   Genes: WP_093401566.1 or WP_093402250.1

5. Acyl-(acyl carrier protein):phosphate acyltransferase (C12:0)
   Dodecanoyl-ACP (n-C12:0ACP) + H+ + Phosphate => Acyl carrier protein + Dodecanoly-phosphate (n-C12:0)  (cytosol)
   Genes: WP_093401713.1

6. Acyl-phosphate:glycerol-3-phosphate acyltransferase (C12:0)
   Dodecanoly-phosphate (n-C12:0) + Glycerol 3-phosphate => 1-dodecanoyl-sn-glycerol 3-phosphate + H+ + Phosphate  (cytosol)

7. 1-tetradecanoyl-sn-glycerol 3-phosphate O-acyltransferase (n-C12:0), EC 2.3.1.51
   1-dodecanoyl-sn-glycerol 3-phosphate + Dodecanoyl-ACP (n-C12:0ACP) => Acyl carrier protein + 1,2-didodecanoyl-sn-glycerol 3-phosphate  (cytosol)
   Genes: WP_093402395.1

8. CDP-diacylglycerol synthetase (n-C12:0), EC 2.7.7.41
   CTP + H+ + 1,2-didodecanoyl-sn-glycerol 3-phosphate => CDP-1,2-didodecanoylglycerol + Diphosphate  (cytosol)
   Genes: WP_093402019.1

9. Phosphatidylglycerol synthase (n-C12:0), EC 2.7.8.5
   CDP-1,2-didodecanoylglycerol + Glycerol 3-phosphate => CMP + H+ + Phosphatidylglycerophosphate (didodecanoyl, n-C12:0)  (cytosol)

10. Acyl-(acyl carrier protein):phosphate acyltransferase (C14:0)
   H+ + Myristoyl-ACP (n-C14:0ACP) + Phosphate => Acyl carrier protein + Tetradecanoyl-phosphate (n-C14:0)  (cytosol)
   Genes: WP_093401713.1

11. Acyl-phosphate:glycerol-3-phosphate acyltransferase (C14:0)
   Glycerol 3-phosphate + Tetradecanoyl-phosphate (n-C14:0) => 1-tetradecanoyl-sn-glycerol 3-phosphate + H+ + Phosphate  (cytosol)

12. 1-tetradecanoyl-sn-glycerol 3-phosphate O-acyltransferase (n-C14:0), EC 2.3.1.51
   1-tetradecanoyl-sn-glycerol 3-phosphate + Myristoyl-ACP (n-C14:0ACP) => Acyl carrier protein + 1,2-ditetradecanoyl-sn-glycerol 3-phosphate  (cytosol)
   Genes: WP_093402395.1

13. CDP-diacylglycerol synthetase (n-C14:0), EC 2.7.7.41
   CTP + H+ + 1,2-ditetradecanoyl-sn-glycerol 3-phosphate => CDP-1,2-ditetradecanoylglycerol + Diphosphate  (cytosol)
   Genes: WP_093402019.1

14. Phosphatidylserine syntase (n-C14:0)
   CDP-1,2-ditetradecanoylglycerol + L-Serine => CMP + H+ + Phosphatidylserine (ditetradecanoyl, n-C14:0)  (cytosol)
   Genes: WP_093405460.1

15. Phosphatidylserine decarboxylase (n-C14:0)
   H+ + Phosphatidylserine (ditetradecanoyl, n-C14:0) => CO2 + Phosphatidylethanolamine (ditetradecanoyl, n-C14:0)  (cytosol)
   Genes: WP_093404954.1

16. Acyl-(acyl carrier protein):phosphate acyltransferase (C14:1)
   H+ + Phosphate + Cis-tetradec-7-enoyl-[acyl-carrier protein] (n-C14:1) => Acyl carrier protein + Tetradecanoyl-phosphate (n-C14:1)  (cytosol)
   Genes: WP_093401713.1

17. Acylphosphatase (C14:1)
   H2O + Tetradecanoyl-phosphate (n-C14:1) => 2 H+ + Phosphate + Tetradecenoate (n-C14:1)  (cytosol)

18. 2-acyl-glycerophospho-ethanolamine acyltransferase (n-C14:1)
   2-Acyl-sn-glycero-3-phosphoethanolamine (n-C14:1) + ATP + Tetradecenoate (n-C14:1) => AMP + Phosphatidylethanolamine (ditetradec-7-enoyl, n-C14:1) + Diphosphate  (cytosol)
   Genes: WP_093401566.1 or WP_093402250.1

19. 2-acyl-glycerophospho-glycerol acyltransferase (n-C14:1)
   2-Acyl-sn-glycero-3-phosphoglycerol (n-C14:1) + ATP + Tetradecenoate (n-C14:1) => AMP + Phosphatidylglycerol (ditetradec-7-enoyl, n-C14:1) + Diphosphate  (cytosol)
   Genes: WP_093401566.1 or WP_093402250.1

20. Acyl-(acyl carrier protein):phosphate acyltransferase (C16:0)
   H+ + Palmitoyl-ACP (n-C16:0ACP) + Phosphate => Acyl carrier protein + Hexadecanoyl-phosphate (n-C16:0)  (cytosol)
   Genes: WP_093401713.1

21. Acyl-phosphate:glycerol-3-phosphate acyltransferase (C16:0)
   Glycerol 3-phosphate + Hexadecanoyl-phosphate (n-C16:0) => 1-hexadecanoyl-sn-glycerol 3-phosphate + H+ + Phosphate  (cytosol)

22. 1-hexadecanoyl-sn-glycerol 3-phosphate O-acyltransferase (n-C16:0), EC 2.3.1.51
   1-hexadecanoyl-sn-glycerol 3-phosphate + Palmitoyl-ACP (n-C16:0ACP) => Acyl carrier protein + 1,2-dihexadecanoyl-sn-glycerol 3-phosphate  (cytosol)
   Genes: WP_093401562.1 or WP_093402395.1 or WP_093403717.1

23. CDP-diacylglycerol synthetase (n-C16:0), EC 2.7.7.41
   CTP + H+ + 1,2-dihexadecanoyl-sn-glycerol 3-phosphate => CDP-1,2-dihexadecanoylglycerol + Diphosphate  (cytosol)
   Genes: WP_093402019.1 or WP_093402026.1

24. Phosphatidylglycerol synthase (n-C16:0), EC 2.7.8.5
   CDP-1,2-dihexadecanoylglycerol + Glycerol 3-phosphate => CMP + H+ + Phosphatidylglycerophosphate (dihexadecanoyl, n-C16:0)  (cytosol)
   Genes: WP_093402421.1 or WP_093410413.1

25. Phosphatidylserine syntase (n-C16:0), EC 2.7.8.8
   CDP-1,2-dihexadecanoylglycerol + L-Serine => CMP + H+ + Phosphatidylserine (dihexadecanoyl, n-C16:0)  (cytosol)
   Genes: WP_093405460.1

26. Phosphatidylserine decarboxylase (n-C16:0), EC 4.1.1.65
   H+ + Phosphatidylserine (dihexadecanoyl, n-C16:0) => CO2 + Phosphatidylethanolamine (dihexadecanoyl, n-C16:0)  (cytosol)
   Genes: WP_093404954.1

27. Acyl-(acyl carrier protein):phosphate acyltransferase (C16:1)
   H+ + Cis-hexadec-9-enoyl-[acyl-carrier protein] (n-C16:1) + Phosphate => Acyl carrier protein + Hexadecanoyl-phosphate (n-C16:1)  (cytosol)
   Genes: WP_093401713.1

28. Acyl-phosphate:glycerol-3-phosphate acyltransferase (C16:1)
   Glycerol 3-phosphate + Hexadecanoyl-phosphate (n-C16:1) => 1-hexadec-9-enoyl-sn-glycerol 3-phosphate + H+ + Phosphate  (cytosol)

29. 1-hexadec-7-enoyl-sn-glycerol 3-phosphate O-acyltransferase (n-C16:1), EC 2.3.1.51
   1-hexadec-9-enoyl-sn-glycerol 3-phosphate + Cis-hexadec-9-enoyl-[acyl-carrier protein] (n-C16:1) => Acyl carrier protein + 1,2-dihexadec-9-enoyl-sn-glycerol 3-phosphate  (cytosol)
   Genes: WP_093402395.1 or WP_093403717.1

30. CDP-diacylglycerol synthetase (n-C16:1), EC 2.7.7.41
   CTP + H+ + 1,2-dihexadec-9-enoyl-sn-glycerol 3-phosphate => CDP-1,2-dihexadec-9-enoylglycerol + Diphosphate  (cytosol)
   Genes: WP_093402019.1

31. Phosphatidylserine syntase (n-C16:1), EC 2.7.8.8
   CDP-1,2-dihexadec-9-enoylglycerol + L-Serine => CMP + H+ + Phosphatidylserine (dihexadec-9-enoyl, n-C16:1)  (cytosol)
   Genes: WP_093405460.1

32. Phosphatidylserine decarboxylase (n-C16:1), EC 4.1.1.65
   H+ + Phosphatidylserine (dihexadec-9-enoyl, n-C16:1) => CO2 + Phosphatidylethanolamine (dihexadec-9enoyl, n-C16:1)  (cytosol)
   Genes: WP_093404954.1

33. Acyl-(acyl carrier protein):phosphate acyltransferase (C18:0)
   H+ + Octadecanoyl-ACP (n-C18:0ACP) + Phosphate => Acyl carrier protein + Octadecanoyl-phosphate (n-C18:0)  (cytosol)
   Genes: WP_093401713.1

34. Acyl-phosphate:glycerol-3-phosphate acyltransferase (C18:0)
   Glycerol 3-phosphate + Octadecanoyl-phosphate (n-C18:0) => 1-octadecanoyl-sn-glycerol 3-phosphate + H+ + Phosphate  (cytosol)

35. 1-octadecanoyl-sn-glycerol 3-phosphate O-acyltransferase (n-C18:0), EC 2.3.1.51
   1-octadecanoyl-sn-glycerol 3-phosphate + Octadecanoyl-ACP (n-C18:0ACP) => Acyl carrier protein + 1,2-dioctadecanoyl-sn-glycerol 3-phosphate  (cytosol)
   Genes: WP_093402395.1 or WP_093403717.1

36. CDP-diacylglycerol synthetase (n-C18:0), EC 2.7.7.41
   CTP + H+ + 1,2-dioctadecanoyl-sn-glycerol 3-phosphate => CDP-1,2-dioctadecanoylglycerol + Diphosphate  (cytosol)
   Genes: WP_093402019.1

37. Phosphatidylserine syntase (n-C18:0), EC 2.7.8.8
   CDP-1,2-dioctadecanoylglycerol + L-Serine => CMP + H+ + Phosphatidylserine (dioctadecanoyl, n-C18:0)  (cytosol)
   Genes: WP_093405460.1

38. Phosphatidylserine decarboxylase (n-C18:0), EC 4.1.1.65
   H+ + Phosphatidylserine (dioctadecanoyl, n-C18:0) => CO2 + Phosphatidylethanolamine (dioctadecanoyl, n-C18:0)  (cytosol)
   Genes: WP_093404954.1

39. Acyl-(acyl carrier protein):phosphate acyltransferase (C18:1)
   H+ + Cis-octadec-11-enoyl-[acyl-carrier protein] (n-C18:1) + Phosphate => Acyl carrier protein + Octadecanoyl-phosphate (n-C18:1)  (cytosol)
   Genes: WP_093401713.1

40. Acyl-phosphate:glycerol-3-phosphate acyltransferase (C18:1)
   Glycerol 3-phosphate + Octadecanoyl-phosphate (n-C18:1) => 1-octadec-11-enoyl-sn-glycerol 3-phosphate + H+ + Phosphate  (cytosol)

41. 1-octadec-7-enoyl-sn-glycerol 3-phosphate O-acyltransferase (n-C18:1), EC 2.3.1.51
   1-octadec-11-enoyl-sn-glycerol 3-phosphate + Cis-octadec-11-enoyl-[acyl-carrier protein] (n-C18:1) => Acyl carrier protein + 1,2-dioctadec-11-enoyl-sn-glycerol 3-phosphate  (cytosol)
   Genes: WP_093402395.1 or WP_093403717.1

42. CDP-diacylglycerol synthetase (n-C18:1), EC 2.7.7.41
   CTP + H+ + 1,2-dioctadec-11-enoyl-sn-glycerol 3-phosphate => CDP-1,2-dioctadec-11-enoylglycerol + Diphosphate  (cytosol)
   Genes: WP_093402019.1

43. Phosphatidylserine syntase (n-C18:1), EC 2.7.8.8
   CDP-1,2-dioctadec-11-enoylglycerol + L-Serine => CMP + H+ + Phosphatidylserine (dioctadec-11-enoyl, n-C18:1)  (cytosol)
   Genes: WP_093405460.1

44. Phosphatidylserine decarboxylase (n-C18:1), EC 4.1.1.65
   H+ + Phosphatidylserine (dioctadec-11-enoyl, n-C18:1) => CO2 + Phosphatidylethanolamine (dioctadec-11-enoyl, n-C18:1)  (cytosol)
   Genes: WP_093404954.1

45. Diacylglycerol kinase (n-C16:0), EC 2.7.1.107
   1,2-Diacyl-sn-glycerol (dihexadecanoyl, n-C16:0) + ATP => ADP + H+ + 1,2-dihexadecanoyl-sn-glycerol 3-phosphate  (cytosol)

46. Lysophospholipase L2 (2-acylglycerophosphoethanolamine, n-C14:0)
   2-Acyl-sn-glycero-3-phosphoethanolamine (n-C14:0) + H2O => Sn-Glycero-3-phosphoethanolamine + H+ + Tetradecanoate (n-C14:0)  (cytosol)

47. Glycerophosphodiester phosphodiesterase (Glycerophosphoethanolamine), EC 3.1.4.46
   Sn-Glycero-3-phosphoethanolamine + H2O => Ethanolamine + Glycerol 3-phosphate + H+  (cytosol)
   Genes: WP_093402391.1 or WP_093402915.1 or WP_093410810.1

48. Glycerol-3-phosphate dehydrogenase (NAD), EC 1.1.1.94
   Glycerol 3-phosphate + NAD+ <=> Dihydroxyacetone phosphate + H+ + NADH  (cytosol)
   Genes: WP_093401731.1 or WP_093403366.1

49. 2-acyl-glycerophospho-glycerol acyltransferase (n-C14:0)
   2-Acyl-sn-glycero-3-phosphoglycerol (n-C14:0) + ATP + Tetradecanoate (n-C14:0) => AMP + Phosphatidylglycerol (ditetradecanoyl, n-C14:0) + Diphosphate  (cytosol)
   Genes: WP_093401566.1 or WP_093402250.1

50. Lysophospholipase L2 (2-acylglycerophosphoethanolamine, n-C16:1)
   2-Acyl-sn-glycero-3-phosphoethanolamine (n-C16:1) + H2O => Sn-Glycero-3-phosphoethanolamine + H+ + Hexadecenoate (n-C16:1)  (cytosol)

51. 2-acyl-glycerophospho-ethanolamine acyltransferase (n-C16:1)
   2-Acyl-sn-glycero-3-phosphoethanolamine (n-C16:1) + ATP + Hexadecenoate (n-C16:1) => AMP + Phosphatidylethanolamine (dihexadec-9enoyl, n-C16:1) + Diphosphate  (cytosol)
   Genes: WP_093401566.1 or WP_093402250.1

52. 2-acyl-glycerophospho-glycerol acyltransferase (n-C16:1)
   2-Acyl-sn-glycero-3-phosphoglycerol (n-C16:1) + ATP + Hexadecenoate (n-C16:1) => AMP + Phosphatidylglycerol (dihexadec-9-enoyl, n-C16:1) + Diphosphate  (cytosol)
   Genes: WP_093401566.1 or WP_093402250.1

53. Lysophospholipase L2 (2-acylglycerophosphoethanolamine, n-C18:1)
   2-Acyl-sn-glycero-3-phosphoethanolamine (n-C18:1) + H2O => Sn-Glycero-3-phosphoethanolamine + H+ + Octadecenoate (n-C18:1)  (cytosol)

54. 2-acyl-glycerophospho-ethanolamine acyltransferase (n-C18:1)
   2-Acyl-sn-glycero-3-phosphoethanolamine (n-C18:1) + ATP + Octadecenoate (n-C18:1) => AMP + Phosphatidylethanolamine (dioctadec-11-enoyl, n-C18:1) + Diphosphate  (cytosol)
   Genes: WP_093401566.1 or WP_093402250.1

55. 2-acyl-glycerophospho-glycerol acyltransferase (n-C18:1)
   2-Acyl-sn-glycero-3-phosphoglycerol (n-C18:1) + ATP + Octadecenoate (n-C18:1) => AMP + Phosphatidylglycerol (dioctadec-11-enoyl, n-C18:1) + Diphosphate  (cytosol)
   Genes: WP_093401566.1 or WP_093402250.1

56. Lysophospholipase L2 (2-acylglycerophosphoglycerol, n-C12:0)
   2-Acyl-sn-glycero-3-phosphoglycerol (n-C12:0) + H2O => Dodecanoate (n-C12:0) + Glycerophosphoglycerol + H+  (cytosol)

57. 2-acyl-glycerophospho-ethanolamine acyltransferase (n-C12:0)
   2-Acyl-sn-glycero-3-phosphoethanolamine (n-C12:0) + ATP + Dodecanoate (n-C12:0) => AMP + Phosphatidylethanolamine (didodecanoyl, n-C12:0) + Diphosphate  (cytosol)
   Genes: WP_093401566.1 or WP_093402250.1

58. 2-acyl-glycerophospho-glycerol acyltransferase (n-C12:0)
   2-Acyl-sn-glycero-3-phosphoglycerol (n-C12:0) + ATP + Dodecanoate (n-C12:0) => AMP + Phosphatidylglycerol (didodecanoyl, n-C12:0) + Diphosphate  (cytosol)
   Genes: WP_093401566.1 or WP_093402250.1

59. Glycerophosphodiester phosphodiesterase (Glycerophosphoglycerol), EC 3.1.4.46
   Glycerophosphoglycerol + H2O => Glycerol + Glycerol 3-phosphate + H+  (cytosol)
   Genes: WP_093402915.1

60. Phosphatidylglycerol phosphate phosphatase (periplasm, n-C14:0), EC 3.1.3.27
   H2O + Phosphatidylglycerophosphate (didodecanoyl, n-C12:0) => Phosphatidylglycerol (didodecanoyl, n-C12:0) + Phosphate  (periplasm)

61. Phospholipase A1 (phosphatidylglycerol, n-C12:0) (periplasm)
   H2O + Phosphatidylglycerol (didodecanoyl, n-C12:0) => 2-Acyl-sn-glycero-3-phosphoglycerol (n-C12:0) + Dodecanoate (n-C12:0) + H+  (periplasm)

62. Phosphatidylglycerol phosphate phosphatase (periplasm, n-C16:0), EC 3.1.3.27
   H2O + Phosphatidylglycerophosphate (dihexadecanoyl, n-C16:0) => Phosphatidylglycerol (dihexadecanoyl, n-C16:0) + Phosphate  (periplasm)

63. Cardiolipin synthase (periplasmic, n-C16:0)
   2 Phosphatidylglycerol (dihexadecanoyl, n-C16:0) <=> Cardiolipin (tetrahexadecanoyl, n-C16:0) + Glycerol  (periplasm)
   Genes: WP_093404652.1

64. Cardiolipin hydrolase (periplasm, n-C16:0)
   Cardiolipin (tetrahexadecanoyl, n-C16:0) + H2O => H+ + 1,2-dihexadecanoyl-sn-glycerol 3-phosphate + Phosphatidylglycerol (dihexadecanoyl, n-C16:0)  (periplasm)

65. Phosphatidate phosphatase (periplasmic, n-C16:0), EC 3.1.3.4
   H2O + 1,2-dihexadecanoyl-sn-glycerol 3-phosphate => 1,2-Diacyl-sn-glycerol (dihexadecanoyl, n-C16:0) + Phosphate  (periplasm)

66. Phospholipase A1 (phosphatidylglycerol, n-C16:0) (periplasm)
   H2O + Phosphatidylglycerol (dihexadecanoyl, n-C16:0) => 2-Acyl-sn-glycero-3-phosphoglycerol (n-C16:0) + H+ + Hexadecanoate (n-C16:0)  (periplasm)

67. Phospholipase A1 (phosphatidylethanolamine, n-C12:0) (periplasm)
   H2O + Phosphatidylethanolamine (didodecanoyl, n-C12:0) => 2-Acyl-sn-glycero-3-phosphoethanolamine (n-C12:0) + Dodecanoate (n-C12:0) + H+  (periplasm)

68. Phospholipase A1 (phosphatidylethanolamine, n-C14:0) (periplasm)
   H2O + Phosphatidylethanolamine (ditetradecanoyl, n-C14:0) => 2-Acyl-sn-glycero-3-phosphoethanolamine (n-C14:0) + H+ + Tetradecanoate (n-C14:0)  (periplasm)

69. Phospholipase A1 (phosphatidylethanolamine, n-C14:1) (periplasm)
   H2O + Phosphatidylethanolamine (ditetradec-7-enoyl, n-C14:1) => 2-Acyl-sn-glycero-3-phosphoethanolamine (n-C14:1) + H+ + Tetradecenoate (n-C14:1)  (periplasm)

70. Phospholipase A1 (phosphatidylethanolamine, n-C16:1) (periplasm)
   H2O + Phosphatidylethanolamine (dihexadec-9enoyl, n-C16:1) => 2-Acyl-sn-glycero-3-phosphoethanolamine (n-C16:1) + H+ + Hexadecenoate (n-C16:1)  (periplasm)

71. Phospholipase A1 (phosphatidylethanolamine, n-C18:1) (periplasm)
   H2O + Phosphatidylethanolamine (dioctadec-11-enoyl, n-C18:1) => 2-Acyl-sn-glycero-3-phosphoethanolamine (n-C18:1) + H+ + Octadecenoate (n-C18:1)  (periplasm)

72. Phospholipase A1 (phosphatidylglycerol, n-C14:0) (periplasm)
   H2O + Phosphatidylglycerol (ditetradecanoyl, n-C14:0) => 2-Acyl-sn-glycero-3-phosphoglycerol (n-C14:0) + H+ + Tetradecanoate (n-C14:0)  (periplasm)

73. Phospholipase A1 (phosphatidylglycerol, n-C14:1) (periplasm)
   H2O + Phosphatidylglycerol (ditetradec-7-enoyl, n-C14:1) => 2-Acyl-sn-glycero-3-phosphoglycerol (n-C14:1) + H+ + Tetradecenoate (n-C14:1)  (periplasm)

74. Phospholipase A1 (phosphatidylglycerol, n-C16:1) (periplasm)
   H2O + Phosphatidylglycerol (dihexadec-9-enoyl, n-C16:1) => 2-Acyl-sn-glycero-3-phosphoglycerol (n-C16:1) + H+ + Hexadecenoate (n-C16:1)  (periplasm)

75. Phospholipase A1 (phosphatidylglycerol, n-C18:0) (periplasm)
   H2O + Phosphatidylglycerol (dioctadecanoyl, n-C18:0) => 2-Acyl-sn-glycero-3-phosphoglycerol (n-C18:0) + H+ + Octadecanoate (n-C18:0)  (periplasm)

76. Phospholipase A1 (phosphatidylglycerol, n-C18:1) (periplasm)
   H2O + Phosphatidylglycerol (dioctadec-11-enoyl, n-C18:1) => 2-Acyl-sn-glycero-3-phosphoglycerol (n-C18:1) + H+ + Octadecenoate (n-C18:1)  (periplasm)

77. Phospholipase A2 (phosphatidylethanolamine, n-C16:0) (periplasm)
   H2O + Phosphatidylethanolamine (dihexadecanoyl, n-C16:0) => 1-Acyl-sn-glycero-3-phosphoethanolamine (n-C16:0) + H+ + Hexadecanoate (n-C16:0)  (periplasm)

78. Lysophospholipase L1 (2-acylglycerophosphoethanolamine, n-C16:0) (periplasm)
   1-Acyl-sn-glycero-3-phosphoethanolamine (n-C16:0) + H2O => Sn-Glycero-3-phosphoethanolamine + H+ + Hexadecanoate (n-C16:0)  (periplasm)

79. Phospholipase A2 (phosphatidylethanolamine, n-C18:0) (periplasm)
   H2O + Phosphatidylethanolamine (dioctadecanoyl, n-C18:0) => 1-Acyl-sn-glycero-3-phosphoethanolamine (n-C18:0) + H+ + Octadecanoate (n-C18:0)  (periplasm)

80. Lysophospholipase L1 (2-acylglycerophosphoethanolamine, n-C18:0) (periplasm)
   1-Acyl-sn-glycero-3-phosphoethanolamine (n-C18:0) + H2O => Sn-Glycero-3-phosphoethanolamine + H+ + Octadecanoate (n-C18:0)  (periplasm)

81. Sulfite reductase
   5 H+ + 3 NADH + Sulfite => 3 H2O + Hydrogen sulfide + 3 NAD+  (cytosol)

Genes: WP_093401566.1, WP_093402250.1, WP_093401713.1, WP_093402395.1, WP_093401562.1, WP_093403717.1, WP_093404652.1, WP_093402019.1, WP_093402026.1, WP_093401731.1, WP_093403366.1, WP_093402391.1, WP_093402915.1, WP_093410810.1, WP_093402421.1, WP_093410413.1, WP_093404954.1, WP_093405460.1

Subsystem: Glycerophospholipid metabolism